Translation factors in Pelistega ratti NLN63

Genome GCF_009833965.1 (Betaproteobacteria); 11 of 21 orthologous groups present.

- TufA, Translation elongation factor EF-Tu, a GTPase (COG0050): F9B76_RS06910 (WP_159991453.1, 396 aa)
- Pth, Peptidyl-tRNA hydrolase (COG0193; EC 3.1.1.29): F9B76_RS08860 (WP_159991790.1, 197 aa)
  an N-acyl-L-alpha-aminoacyl-tRNA + H2O = an N-acyl-L-amino acid + a tRNA + H(+)
- PrfA, Protein chain release factor RF1 (COG0216): F9B76_RS06100 (WP_159991312.1, 359 aa)
- Efp, Translation elongation factor P (EF-P)/translation initiation factor 5A (eIF-5A) (COG0231): F9B76_RS00490 (WP_159990321.1, 185 aa)
- Tsf, Translation elongation factor EF-Ts (COG0264): F9B76_RS02015 (WP_159990586.1, 290 aa)
- InfC, Translation initiation factor IF-3 (COG0290): F9B76_RS00395 (WP_159992021.1, 172 aa)
- InfA, Translation initiation factor IF-1 (COG0361): F9B76_RS06650 (WP_159991406.1, 72 aa)
- FusA, Translation elongation factor EF-G, a GTPase (COG0480): F9B76_RS06915 (WP_159991454.1, 701 aa)
- InfB, Translation initiation factor IF-2, a GTPase (COG0532): F9B76_RS03685 (WP_159990899.1, 1005 aa)
- PrfB, Protein chain release factor PrfB (COG1186): F9B76_RS02530 (WP_159990675.1, 367 aa)
- PrfC, Peptide chain release factor RF-3 (COG4108): F9B76_RS07305 (WP_201289387.1, 535 aa)
Not found in this genome: SUI1 (COG0023), SUI2 (COG1093), GCD2 (COG1184), eRF1 (COG1503), GCD7 (COG1601), TIF6 (COG1976), EFB1 (COG2092), SelB (COG3276), TEF1 (COG5256), GCD11 (COG5257)
